Menaquinone biosynthesis in Parahoeflea olei

Class: Quinol/quinone metabolism. Proteins placed by automatic annotation (unreviewed entries).

Sub-pathway: menaquinol from 1,4-dihydroxy-2-naphthoate
Step 2 of 2: demethylmenaquinone methyltransferase (EC 2.1.1.163); 2-methoxy-6-polyprenyl-1,4-benzoquinol methylase (EC 2.1.1.201). Genes: ubiE (AWJ14_13365, A0A1C1YVW0)
  a 2-demethylmenaquinol + S-adenosyl-L-methionine = a menaquinol + S-adenosyl-L-homocysteine + H(+) [RHEA:42640]
  a 2-methoxy-6-(all-trans-polyprenyl)benzene-1,4-diol + S-adenosyl-L-methionine = a 5-methoxy-2-methyl-3-(all-trans-polyprenyl)benzene-1,4-diol + S-adenosyl-L-homocysteine + H(+) [RHEA:28286]
